Riboflavin/FAD biosynthesis in Methanofollis aquaemaris N2F9704

Genome GCF_017357525.1 (Euryarchaeota); 6 of 12 orthologous groups present.

- RibD2, 5-amino-6-(5-phosphoribosylamino)uracil reductase (COG1985; EC 1.1.1.193): RJ40_RS03595 (WP_265581990.1, 229 aa), RJ40_RS04440 (WP_265582152.1, 221 aa), RJ40_RS04500 (WP_265582164.1, 227 aa)
- RibB, 3,4-dihydroxy-2-butanone 4-phosphate synthase (COG0108; EC 4.1.99.12): RJ40_RS08540 (WP_265580435.1, 227 aa)
- RibE, 6,7-dimethyl-8-ribityllumazine synthase (COG0054; EC 2.5.1.78): RJ40_RS07635 (WP_265580261.1, 135 aa)
- RibCA, Archaeal riboflavin synthase (COG1731; EC 2.5.1.9): RJ40_RS07640 (WP_265580262.1, 153 aa)
- RifK, Archaeal riboflavin kinase (COG1339; EC 2.7.1.161): RJ40_RS08535 (WP_265580434.1, 222 aa)
- RibL, FAD synthase (COG0615; EC 2.7.7.2): RJ40_RS07320 (WP_265580202.1, 140 aa)
Not found in this genome: ribA (COG0807), gch3 (COG2429), ArfB (COG1402), RibD1 (COG0117), RibC (COG0307), RibF1 (COG0196)
